Organism: Halomonas elongata DSM 2581, genome GCF_000196875.2 (Gammaproteobacteria); 10 of 11 orthologous groups of one pathway present.

- PrsA, Phosphoribosylpyrophosphate synthetase (COG0462; EC 2.7.6.1): HELO_RS04755 (WP_013331633.1, 313 aa)
  D-ribose 5-phosphate + ATP = 5-phospho-alpha-D-ribose 1-diphosphate + AMP + H(+)
- HisG, ATP phosphoribosyltransferase (COG0040; EC 2.4.2.17): HELO_RS05060 (WP_013331692.1, 217 aa)
  1-(5-phospho-beta-D-ribosyl)-ATP + diphosphate = 5-phospho-alpha-D-ribose 1-diphosphate + ATP
- HisI2, Phosphoribosyl-ATP pyrophosphohydrolase (COG0140; EC 3.6.1.31): HELO_RS15190 (WP_013333530.1, 109 aa)
  1-(5-phospho-beta-D-ribosyl)-ATP + H2O = 1-(5-phospho-beta-D-ribosyl)-5'-AMP + diphosphate + H(+)
- HisI1, Phosphoribosyl-AMP cyclohydrolase (COG0139; EC 3.5.4.19): HELO_RS08745 (WP_013332355.1, 149 aa)
  1-(5-phospho-beta-D-ribosyl)-5'-AMP + H2O = 1-(5-phospho-beta-D-ribosyl)-5-[(5-phospho-beta-D-ribosylamino)methylideneamino]imidazole-4-carboxamide
- HisA, Phosphoribosylformimino-5-aminoimidazole carboxamide ribonucleotide (ProFAR) isomerase (COG0106; EC 5.3.1.16): HELO_RS16430 (WP_013333770.1, 250 aa)
  1-(5-phospho-beta-D-ribosyl)-5-[(5-phospho-beta-D-ribosylamino)methylideneamino]imidazole-4-carboxamide = 5-[(5-phospho-1-deoxy-D-ribulos-1-ylimino)methylamino]-1-(5-phospho-beta-D-ribosyl)imidazole-4-carboxamide
- HisF, Imidazole glycerol-phosphate, synthase subunit (COG0107; EC 4.3.2.10): HELO_RS16425 (WP_013333769.1, 257 aa)
  5-[(5-phospho-1-deoxy-D-ribulos-1-ylimino)methylamino]-1-(5-phospho-beta-D-ribosyl)imidazole-4-carboxamide + L-glutamine = D-erythro-1-(imidazol-4-yl)glycerol 3-phosphate + 5-amino-1-(5-phospho-beta-D-ribosyl)imidazole-4-carboxamide + L-glutamate + H(+)
- HisH, Imidazole glycerol-phosphate synthase, glutamine amidotransferase subunit (COG0118; EC 4.3.2.10): HELO_RS16435 (WP_041602211.1, 213 aa)
  5-[(5-phospho-1-deoxy-D-ribulos-1-ylimino)methylamino]-1-(5-phospho-beta-D-ribosyl)imidazole-4-carboxamide + L-glutamine = D-erythro-1-(imidazol-4-yl)glycerol 3-phosphate + 5-amino-1-(5-phospho-beta-D-ribosyl)imidazole-4-carboxamide + L-glutamate + H(+)
- HisB2, Imidazole glycerol-phosphate dehydratase (COG0131; EC 4.2.1.19): HELO_RS16440 (WP_013333772.1, 197 aa)
  D-erythro-1-(imidazol-4-yl)glycerol 3-phosphate = 3-(imidazol-4-yl)-2-oxopropyl phosphate + H2O
- HisB1/GmhB, Histidinol phosphatase, HAD superfamily (COG0241; EC 3.1.3.15): HELO_RS00025 (WP_013330763.1, 186 aa)
  L-histidinol phosphate + H2O = L-histidinol + phosphate
- HisD, Histidinol dehydrogenase (COG0141; EC 1.1.1.23): HELO_RS05065 (WP_013331693.1, 440 aa)
  L-histidinol + 2 NAD(+) + H2O = L-histidine + 2 NADH + 3 H(+)
Not found in this genome: HIS2 (COG1387)

Pathway or system: Histidine biosynthesis.
